Protoporphyrin-IX biosynthesis in Pseudomonas laurentiana

Class: Porphyrin-containing compound metabolism. Proteins placed by automatic annotation (unreviewed entries).

Sub-pathway: 5-aminolevulinate from L-glutamyl-tRNA(Glu)
Step 1 of 2: glutamyl-tRNA reductase (EC 1.2.1.70). Genes: hemA (G3O07_10250, A0A6I5RQ59)
  (S)-4-amino-5-oxopentanoate + tRNA(Glu) + NADP(+) = L-glutamyl-tRNA(Glu) + NADPH + H(+) [RHEA:12344]

Sub-pathway: coproporphyrinogen-III from 5-aminolevulinate
Step 1 of 4: porphobilinogen synthase (EC 4.2.1.24). Genes: hemB (G3O07_12615, A0A6I5RRT7)
  2 5-aminolevulinate = porphobilinogen + 2 H2O + H(+) [RHEA:24064]
Step 2 of 4: hydroxymethylbilane synthase (EC 2.5.1.61). Genes: hemC (G3O07_11195, A0A6I5RRC9)
  4 porphobilinogen + H2O = hydroxymethylbilane + 4 NH4(+) [RHEA:13185]
Step 3 of 4: uroporphyrinogen-III synthase (EC 4.2.1.75). Genes: G3O07_11200 (A0A6I5RPT5)
  hydroxymethylbilane = uroporphyrinogen III + H2O [RHEA:18965]
Step 4 of 4: uroporphyrinogen decarboxylase (EC 4.1.1.37). Genes: hemE (G3O07_14760, A0A6I5RSI9)
  uroporphyrinogen III + 4 H(+) = coproporphyrinogen III + 4 CO2 [RHEA:19865]

Sub-pathway: protoporphyrinogen-IX from coproporphyrinogen-III (O2 route)
Step 1 of 1: coproporphyrinogen oxidase (EC 1.3.3.3). Genes: hemF (G3O07_03845, A0A6I5RMQ4)
  coproporphyrinogen III + O2 + 2 H(+) = protoporphyrinogen IX + 2 CO2 + 2 H2O [RHEA:18257]

Sub-pathway: protoporphyrin-IX from protoporphyrinogen-IX
Step 1 of 1. Genes: hemJ (G3O07_16355, A0A6I5RT85)
  protoporphyrinogen IX + 3 A = protoporphyrin IX + 3 AH2 [RHEA:62000]
